Organism: Breznakiella homolactica RmG30, genome GCF_016616095.2 (Spirochaetota); 1 of 6 orthologous groups of one pathway present.

- ChiX, Type X secretion system peptidoglycan hydrolase component ChiX (COG6078): JFL75_RS02385 (WP_215625099.1, 295 aa), JFL75_RS12520 (WP_223292644.1, 318 aa), JFL75_RS15755 (WP_215627633.1, 153 aa), JFL75_RS18895 (WP_215628226.1, 318 aa)
Not found in this genome: ChiW (COG6077), ChiY (COG6079), ChiZ (COG6080), LydA (COG6081), ZliS (COG3926)

Pathway or system: Type X secretion system.
